Organism: Chondrus crispus
Source: MapMan bin assignment (Mercator4 X4, Ensembl Plants 39)

Genes assigned to this bin (1):
- CHC_T00003155001 (hypothetical protein)

MapMan bin: Cell cycle > mitosis and meiosis > chromatin condensation > condensin I/II complex > CAP-E2/SMC2 component
Identifier: 13.3.1.1.2
Parent bin: Cell cycle > mitosis and meiosis > chromatin condensation > condensin I/II complex
